MapMan bin: Coenzyme metabolism > prenylquinone biosynthesis > plastoquinone biosynthesis > MSBQ-methyltransferase (APG1)
Species: Spirodela polyrhiza
Database: MapMan bin assignment (PLAZA 5.0)
Identifier: 7.8.4.2
Parent bin: Coenzyme metabolism > prenylquinone biosynthesis > plastoquinone biosynthesis

Genes assigned to this bin (2):
- Spipo2G0019300
- Spipo24G0023300
